Pathway: Ubiquinone and other terpenoid-quinone biosynthesis - Sagittula sp. MA-2
KEGG pathway sagz00130
Organism: Sagittula sp. MA-2 (Prokaryotes > Bacteria > Alphaproteobacteria > Sagittula)
The steps and any description are KEGG's general ones. This genome's genes are matched to them by orthology.
Class: Metabolism > Metabolism of cofactors and vitamins

Ubiquinone biosynthesis, prokaryotes, chorismate (+ polyprenyl-PP) => ubiquinol (module M00117, partly present)
1) Chorismate <=> 4-Hydroxybenzoate. Reaction R01302. No gene is listed for this step.
2) 4-Hydroxybenzoate + all-trans-Polyprenyl diphosphate => 4-Hydroxy-3-polyprenylbenzoate. all-trans-Polyprenyl diphosphate + 4-Hydroxybenzoate <=> 4-Hydroxy-3-polyprenylbenzoate + Diphosphate (R05000, EC 2.5.1.39). Catalysed by 4-hydroxybenzoate polyprenyltransferase: ubiA (QNI11_04085).
3) 4-Hydroxy-3-polyprenylbenzoate => 2-Polyprenylphenol. Reaction R04985. No gene is listed for this step.
4) 2-Polyprenylphenol => 2-Polyprenyl-6-hydroxyphenol. Reaction R08768. No gene is listed for this step.
5) 2-Polyprenyl-6-hydroxyphenol => 2-Polyprenyl-6-methoxyphenol. 2-Polyprenyl-6-hydroxyphenol + S-Adenosyl-L-methionine <=> 2-Polyprenyl-6-methoxyphenol + S-Adenosyl-L-homocysteine (R08769, EC 2.1.1.222). Catalysed by 2-polyprenyl-6-hydroxyphenyl methylase / 3-demethylubiquinone-9 3-methyltransferase: ubiG (QNI11_21165).
6) 2-Polyprenyl-6-methoxyphenol => 2-Methoxy-6-all-trans-polyprenyl-1,4-benzoquinol. 2-Polyprenyl-6-methoxyphenol + Oxygen <=> 2-Methoxy-6-all-trans-polyprenyl-1,4-benzoquinol + H2O (R12658, EC 1.14.13.-). Catalysed by 2-octaprenyl-6-methoxyphenol hydroxylase: QNI11_02690, QNI11_07585.
7) 2-Methoxy-6-all-trans-polyprenyl-1,4-benzoquinol => 5-Methoxy-2-methyl-3-(all-trans-polyprenyl)benzene-1,4-diol. S-Adenosyl-L-methionine + 2-Methoxy-6-all-trans-polyprenyl-1,4-benzoquinol <=> S-Adenosyl-L-homocysteine + 5-Methoxy-2-methyl-3-(all-trans-polyprenyl)benzene-1,4-diol (R09737, EC 2.1.1.201). Catalysed by demethylmenaquinone methyltransferase / 2-methoxy-6-polyprenyl-1,4-benzoquinol methylase: ubiE (QNI11_21620).
8) 5-Methoxy-2-methyl-3-(all-trans-polyprenyl)benzene-1,4-diol => 3-Demethylubiquinol. Reaction R12067. No gene is listed for this step.
9) 3-Demethylubiquinol => Ubiquinol. S-Adenosyl-L-methionine + 3-Demethylubiquinol <=> S-Adenosyl-L-homocysteine + Ubiquinol (R12657, EC 2.1.1.64). Catalysed by 2-polyprenyl-6-hydroxyphenyl methylase / 3-demethylubiquinone-9 3-methyltransferase: ubiG.

Further reactions
  Demethylmenaquinol => Menaquinol. Demethylmenaquinol + S-Adenosyl-L-methionine <=> Menaquinol + S-Adenosyl-L-homocysteine (R09736, EC 2.1.1.163). Catalysed by demethylmenaquinone methyltransferase / 2-methoxy-6-polyprenyl-1,4-benzoquinol methylase: ubiE.
  Phylloquinone => Phylloquinol. Phylloquinone + NADH + H+ <=> Phylloquinol + NAD+ (R03816, EC 1.6.5.2). Catalysed by NAD(P)H dehydrogenase (quinone): wrbA (QNI11_21660); NAD(P)H dehydrogenase (quinone): QNI11_26470, QNI11_27270.
  Menaquinone => Menaquinol. Menaquinone + H+ + NADH <=> Menaquinol + NAD+ (R02964, EC 1.6.5.2). Catalysed by NAD(P)H dehydrogenase (quinone): wrbA; NAD(P)H dehydrogenase (quinone): QNI11_26470, QNI11_27270.
  3-(4-Hydroxyphenyl)pyruvate => Homogentisate. 3-(4-Hydroxyphenyl)pyruvate + Oxygen <=> Homogentisate + CO2 (R02521, EC 1.13.11.27). Catalysed by 4-hydroxyphenylpyruvate dioxygenase: hppD (QNI11_07275).
  4-Hydroxybenzoyl-CoA => 4-Hydroxybenzoate. 4-Hydroxybenzoyl-CoA + H2O <=> 4-Hydroxybenzoate + CoA (R01301, EC 3.1.2.23). Catalysed by 4-hydroxybenzoyl-CoA thioesterase: QNI11_13845.
  2-Polyprenyl-6-methoxyphenol + Oxygen <=> 2-Polyprenyl-6-methoxy-1,4-benzoquinone + H2O (R08773, EC 1.14.13.-). Catalysed by 2-octaprenyl-6-methoxyphenol hydroxylase: QNI11_02690, QNI11_07585.
  2-Polyprenyl-6-methoxy-1,4-benzoquinone + S-Adenosyl-L-methionine <=> 2-Polyprenyl-3-methyl-6-methoxy-1,4-benzoquinone + S-Adenosyl-L-homocysteine (R08774). Catalysed by demethylmenaquinone methyltransferase / 2-methoxy-6-polyprenyl-1,4-benzoquinol methylase: ubiE.
